Transport, Inner Membrane in Streptomyces avermitilis MA 4680 NBRC 14893 (part 1 of 2)
Subsystem of EMBL GEMs Streptomyces avermitilis MA 4680 NBRC 14893, a genome-scale metabolic model of Streptomyces avermitilis MA 4680 NBRC 14893. It holds 148 reactions and 91 genes.
The model file names no subsystems; reactions are grouped by the subsystem or pathway that their identifiers have in BiGG, VMH, KEGG or MetaCyc, so a group may be only a fragment of its pathway.

reaction | equation | compartment | EC | gene rule | PMID
12DGR120tipp: 1,2 diacylglycerol transport via flipping (periplasm to cytoplasm, n-C12:0) | 1,2-Diacyl-sn-glycerol (didodecanoyl, n-C12:0) [periplasm] => 1,2-Diacyl-sn-glycerol (didodecanoyl, n-C12:0) [cytosol] | several | - | - | -
12DGR140tipp: 1,2 diacylglycerol transport via flipping (periplasm to cytoplasm, n-C14:0) | 1,2-Diacyl-sn-glycerol (ditetradecanoyl, n-C14:0) [periplasm] => 1,2-Diacyl-sn-glycerol (ditetradecanoyl, n-C14:0) [cytosol] | several | - | - | -
12DGR141tipp: 1,2 diacylglycerol transport via flipping (periplasm to cytoplasm, n-C14:1) | 1,2-Diacyl-sn-glycerol (ditetradec-7-enoyl, n-C14:1) [periplasm] => 1,2-Diacyl-sn-glycerol (ditetradec-7-enoyl, n-C14:1) [cytosol] | several | - | - | -
12DGR160tipp: 1,2 diacylglycerol transport via flipping (periplasm to cytoplasm, n-C16:0) | 1,2-Diacyl-sn-glycerol (dihexadecanoyl, n-C16:0) [periplasm] => 1,2-Diacyl-sn-glycerol (dihexadecanoyl, n-C16:0) [cytosol] | several | - | - | -
12DGR161tipp: 1,2 diacylglycerol transport via flipping (periplasm to cytoplasm, n-C16:1) | 1,2-Diacyl-sn-glycerol (dihexadec-9-enoyl, n-C16:1) [periplasm] => 1,2-Diacyl-sn-glycerol (dihexadec-9-enoyl, n-C16:1) [cytosol] | several | - | - | -
12DGR180tipp: 1,2 diacylglycerol transport via flipping (periplasm to cytoplasm, n-C18:0) | 1,2-Diacyl-sn-glycerol (dioctadecanoyl, n-C18:0) [periplasm] => 1,2-Diacyl-sn-glycerol (dioctadecanoyl, n-C18:0) [cytosol] | several | - | - | -
12DGR181tipp: 1,2 diacylglycerol transport via flipping (periplasm to cytoplasm, n-C18:1) | 1,2-Diacyl-sn-glycerol (dioctadec-11-enoyl, n-C18:1) [periplasm] => 1,2-Diacyl-sn-glycerol (dioctadec-11-enoyl, n-C18:1) [cytosol] | several | - | - | -
2AGPE120tipp: 2-Acyl-sn-glycero-3-phosphoethanolamine (n-C12:0) transporter via facilitated diffusion (periplasm) | 2-Acyl-sn-glycero-3-phosphoethanolamine (n-C12:0) [periplasm] => 2-Acyl-sn-glycero-3-phosphoethanolamine (n-C12:0) [cytosol] | several | - | - | -
2AGPE140tipp: 2-Acyl-sn-glycero-3-phosphoethanolamine (n-C14:0) transporter via facilitated diffusion (periplasm) | 2-Acyl-sn-glycero-3-phosphoethanolamine (n-C14:0) [periplasm] => 2-Acyl-sn-glycero-3-phosphoethanolamine (n-C14:0) [cytosol] | several | - | - | -
2AGPE141tipp: 2-Acyl-sn-glycero-3-phosphoethanolamine (n-C14:1) transporter via facilitated diffusion (periplasm) | 2-Acyl-sn-glycero-3-phosphoethanolamine (n-C14:1) [periplasm] => 2-Acyl-sn-glycero-3-phosphoethanolamine (n-C14:1) [cytosol] | several | - | - | -
2AGPE160tipp: 2-Acyl-sn-glycero-3-phosphoethanolamine (n-C16:0) transporter via facilitated diffusion (periplasm) | 2-Acyl-sn-glycero-3-phosphoethanolamine (n-C16:0) [periplasm] => 2-Acyl-sn-glycero-3-phosphoethanolamine (n-C16:0) [cytosol] | several | - | - | -
2AGPE161tipp: 2-Acyl-sn-glycero-3-phosphoethanolamine (n-C16:1) transporter via facilitated diffusion (periplasm) | 2-Acyl-sn-glycero-3-phosphoethanolamine (n-C16:1) [periplasm] => 2-Acyl-sn-glycero-3-phosphoethanolamine (n-C16:1) [cytosol] | several | - | - | -
2AGPE180tipp: 2-Acyl-sn-glycero-3-phosphoethanolamine (n-C18:0) transporter via facilitated diffusion (periplasm) | 2-Acyl-sn-glycero-3-phosphoethanolamine (n-C18:0) [periplasm] => 2-Acyl-sn-glycero-3-phosphoethanolamine (n-C18:0) [cytosol] | several | - | - | -
2AGPE181tipp: 2-Acyl-sn-glycero-3-phosphoethanolamine (n-C18:1) transporter via facilitated diffusion (periplasm) | 2-Acyl-sn-glycero-3-phosphoethanolamine (n-C18:1) [periplasm] => 2-Acyl-sn-glycero-3-phosphoethanolamine (n-C18:1) [cytosol] | several | - | - | -
4HBALDt2pp: 4-hydroxybenzoaldehyde transport in via proton symport  (periplasm) | H+ [periplasm] + 4-Hydroxybenzaldehyde [periplasm] => H+ [cytosol] + 4-Hydroxybenzaldehyde [cytosol] | several | - | - | -
4HOXPACt2pp: 4 hydroxyphenylacetate transport in via proton symport periplasm | H+ [periplasm] + 4-Hydroxyphenylacetate [periplasm] => H+ [cytosol] + 4-Hydroxyphenylacetate [cytosol] | several | - | WP_010988541.1 | -
ACt2rpp: Acetate reversible transport via proton symport (periplasm) | Acetate [periplasm] + H+ [periplasm] <=> Acetate [cytosol] + H+ [cytosol] | several | - | WP_010988512.1 | -
ACt4pp: Na+/Acetate symport (periplasm) | Acetate [periplasm] + Sodium [periplasm] <=> Acetate [cytosol] + Sodium [cytosol] | several | - | WP_010988512.1 | -
ADEt2rpp: Adenine transport via proton symport (reversible) (periplasm) | Adenine [periplasm] + H+ [periplasm] <=> Adenine [cytosol] + H+ [cytosol] | several | - | WP_010985328.1 | -
AKGt2rpp: 2-oxoglutarate reversible transport via symport (periplasm) | 2-Oxoglutarate [periplasm] + H+ [periplasm] <=> 2-Oxoglutarate [cytosol] + H+ [cytosol] | several | - | WP_037645868.1 or WP_037649802.1 | -
ALAALAabcpp: D-alanyl-D-alanine (DalaDala) transport via ABC system (periplasm) | ATP [cytosol] + H2O [cytosol] + D-Alanyl-D-alanine [periplasm] => ADP [cytosol] + D-Alanyl-D-alanine [cytosol] + H+ [cytosol] + Phosphate [cytosol] | several | - | (WP_010984199.1 and WP_010984575.1 and WP_010984576.1 and WP_010984580.1 and WP_010987013.1) or (WP_010984199.1 and WP_010984576.1 and WP_010984580.1 and WP_010984584.1 and WP_010987013.1) or (WP_010984575.1 and WP_010984576.1 and WP_010984578.1 and WP_010984580.1 and WP_010987013.1) | -
ALAt2pp: L-alanine transport in via proton symport (periplasm) | L-Alanine [periplasm] + H+ [periplasm] => L-Alanine [cytosol] + H+ [cytosol] | several | - | WP_010986565.1 | -
ASNt2rpp: L-asparagine reversible transport via proton symport (periplasm) | L-Asparagine [periplasm] + H+ [periplasm] <=> L-Asparagine [cytosol] + H+ [cytosol] | several | - | WP_010982755.1 | -
ASO3t8pp: Arsenite efflux via ATP hydrolysis (periplasm) | Arsenite [cytosol] + ATP [cytosol] + H2O [cytosol] => ADP [cytosol] + H+ [cytosol] + Phosphate [cytosol] + Arsenite [periplasm] | several | 3.6.3.16 | WP_010988872.1 | -
ASO4rt2rpp: Arsenate reversible transport via symport (periplasm) | H+ [periplasm] + Arsenate [periplasm] <=> Arsenate [cytosol] + H+ [cytosol] | several | - | WP_010985505.1 | -
BALAt2pp: Beta-alanine transport in via proton symport (periplasm) | Beta-Alanine [periplasm] + H+ [periplasm] => Beta-Alanine [cytosol] + H+ [cytosol] | several | - | WP_010986565.1 | -
BUTSO3abcpp: Butanesulfonate transport via ABC system (periplasm) | ATP [cytosol] + H2O [cytosol] + Butanesulfonate [periplasm] => ADP [cytosol] + Butanesulfonate [cytosol] + H+ [cytosol] + Phosphate [cytosol] | several | - | (WP_010982998.1 and WP_037645912.1 and WP_037651513.1) or (WP_010983575.1 and WP_010983576.1 and WP_037650041.1) or (WP_010986275.1 and WP_010986820.1 and WP_037645912.1) or (WP_010986820.1 and WP_037645912.1 and WP_037651513.1) | -
BUTt2rpp: Butyrate transport via proton symport, reversible (periplasm) | Butyrate (n-C4:0) [periplasm] + H+ [periplasm] <=> Butyrate (n-C4:0) [cytosol] + H+ [cytosol] | several | - | WP_010988512.1 | -
BUTt4pp: Butyrate transport via sodium symport (periplasm) | Butyrate (n-C4:0) [periplasm] + Sodium [periplasm] => Butyrate (n-C4:0) [cytosol] + Sodium [cytosol] | several | - | WP_010988512.1 | -
BZALt2pp: Benzaldehyde transport in via proton symport (periplasm) | H+ [periplasm] + Benzaldehyde [periplasm] => H+ [cytosol] + Benzaldehyde [cytosol] | several | - | - | -
BZt1pp: Benzoate transport in via proton symport (periplasm) | H+ [periplasm] + Benzoate [periplasm] => H+ [cytosol] + Benzoate [cytosol] | several | - | WP_010983053.1 | -
CA2abcpp: Calcium transport via ABC system (periplasm) | ATP [cytosol] + H2O [cytosol] + Calcium [periplasm] => ADP [cytosol] + Calcium [cytosol] + H+ [cytosol] + Phosphate [cytosol] | several | 3.6.3.8 | WP_010985330.1 | -
CGLYabcpp: L-Cysteinylglycine (Cys-Gly) transport via ABC system (periplasm) | ATP [cytosol] + H2O [cytosol] + Cys-Gly [periplasm] => ADP [cytosol] + Cys-Gly [cytosol] + H+ [cytosol] + Phosphate [cytosol] | several | - | (WP_010984199.1 and WP_010984575.1 and WP_010984576.1 and WP_010984580.1 and WP_010987013.1) or (WP_010984199.1 and WP_010984576.1 and WP_010984580.1 and WP_010984584.1 and WP_010987013.1) or (WP_010984575.1 and WP_010984576.1 and WP_010984578.1 and WP_010984580.1 and WP_010987013.1) | -
CHLabcpp: Choline transport via ABC system (periplasm) | ATP [cytosol] + H2O [cytosol] + Choline [periplasm] => ADP [cytosol] + Choline [cytosol] + H+ [cytosol] + Phosphate [cytosol] | several | - | WP_010986548.1 and WP_010986550.1 and WP_037650919.1 | -
CITt_kt: CITt kt | Citrate [periplasm] + H+ [periplasm] => Citrate [cytosol] + H+ [cytosol] | several | - | WP_010987992.1 | -
CO2tpp: CO2 transporter via diffusion (periplasm) | CO2 [periplasm] <=> CO2 [cytosol] | several | - | none (spontaneous) | -
CRNabcpp: L-carnitine transport via ABC system (periplasm) | ATP [cytosol] + H2O [cytosol] + L-Carnitine [periplasm] => ADP [cytosol] + L-Carnitine [cytosol] + H+ [cytosol] + Phosphate [cytosol] | several | - | WP_010986548.1 and WP_010986550.1 and WP_037650919.1 | -
CRNt2rpp: L-carnitine outward transport (H+ antiport) | L-Carnitine [periplasm] + H+ [periplasm] <=> L-Carnitine [cytosol] + H+ [cytosol] | several | - | WP_042493745.1 | -
CRNDabcpp: D-carnitine transport via ABC system (periplasm) | ATP [cytosol] + H2O [cytosol] + D-Carnitine [periplasm] => ADP [cytosol] + D-Carnitine [cytosol] + H+ [cytosol] + Phosphate [cytosol] | several | - | - | -
CRNDt2rpp: D-carnitine outward transport (H+ antiport) | D-Carnitine [periplasm] + H+ [periplasm] <=> D-Carnitine [cytosol] + H+ [cytosol] | several | - | WP_042493745.1 | -
CTBTabcpp: Crotonobetaine transport via ABC system (periplasm) | ATP [cytosol] + H2O [cytosol] + Crotonobetaine [periplasm] => ADP [cytosol] + Crotonobetaine [cytosol] + H+ [cytosol] + Phosphate [cytosol] | several | - | - | -
CTBTt2rpp: Cronobetaine outward transport (H+ antiport) | Crotonobetaine [periplasm] + H+ [periplasm] <=> Crotonobetaine [cytosol] + H+ [cytosol] | several | - | WP_042493745.1 | -
CUabcpp: Copper transport via ABC system (periplasm) | ATP [cytosol] + H2O [cytosol] + Cu2+ [periplasm] => ADP [cytosol] + Cu2+ [cytosol] + H+ [cytosol] + Phosphate [cytosol] | several | 3.6.3.4 | WP_010987034.1 and WP_010987036.1 and WP_037645735.1 | -
DALAt2pp: D-alanine transport in via proton symport (periplasm) | D-Alanine [periplasm] + H+ [periplasm] => D-Alanine [cytosol] + H+ [cytosol] | several | - | WP_010986565.1 | -
D_LACt2pp: D-lactate transport via proton symport (periplasm) | H+ [periplasm] + D-Lactate [periplasm] <=> H+ [cytosol] + D-Lactate [cytosol] | several | - | WP_010986452.1 | -
DSERt2pp: D-serine transport in via proton symport (periplasm) | H+ [periplasm] + D-Serine [periplasm] => H+ [cytosol] + D-Serine [cytosol] | several | - | WP_010986565.1 | -
ETHSO3abcpp: Ethanesulfonate transport via ABC system (periplasm) | ATP [cytosol] + H2O [cytosol] + Ethanesulfonate [periplasm] => ADP [cytosol] + Ethanesulfonate [cytosol] + H+ [cytosol] + Phosphate [cytosol] | several | - | (WP_010982998.1 and WP_037645912.1 and WP_037651513.1) or (WP_010982999.1 and WP_010986820.1 and WP_037645912.1) or (WP_010983575.1 and WP_010983576.1 and WP_037650041.1) or (WP_010986275.1 and WP_010986820.1 and WP_037645912.1) or (WP_010986820.1 and WP_037645912.1 and WP_037651513.1) | -
ETOHtrpp: Ethanol reversible transport via diffusion (periplasm) | Ethanol [periplasm] <=> Ethanol [cytosol] | several | - | none (spontaneous) | -
FE2Gabcpp: Iron (II) transport via ABC system (GTP) (periplasm) | GTP [cytosol] + H2O [cytosol] + Fe2+ [periplasm] => Fe2+ [cytosol] + GDP [cytosol] + H+ [cytosol] + Phosphate [cytosol] | several | - | WP_010986871.1 | -
FE3Gabcpp: Iron (III) transport via ABC system (GTP) (periplasm) | GTP [cytosol] + H2O [cytosol] + Fe3+ [periplasm] => Fe3+ [cytosol] + GDP [cytosol] + H+ [cytosol] + Phosphate [cytosol] | several | - | WP_010986871.1 | -
FEENTER2tpp: Enterochelin transport2 via ABC system periplasm | ATP [cytosol] + Enterochelin [cytosol] + H2O [cytosol] => ADP [cytosol] + H+ [cytosol] + Phosphate [cytosol] + Enterochelin [periplasm] | several | - | WP_010986703.1 | -
FEENTERtpp: Enterochelin transport (secretion) | Enterochelin [cytosol] + H+ [periplasm] => H+ [cytosol] + Enterochelin [periplasm] | several | - | WP_037650209.1 | -
G3PEabcpp: Sn-glycerol-3-phosphoethanolamine transport via ABC system (periplasm) | ATP [cytosol] + H2O [cytosol] + Sn-Glycero-3-phosphoethanolamine [periplasm] => ADP [cytosol] + Sn-Glycero-3-phosphoethanolamine [cytosol] + H+ [cytosol] + Phosphate [cytosol] | several | - | (WP_010982765.1 and WP_010982836.1 and WP_010983198.1 and WP_010988666.1) or (WP_010982765.1 and WP_010982836.1 and WP_010988660.1 and WP_042493327.1) or (WP_010982836.1 and WP_010983198.1 and WP_010983242.1 and WP_010988666.1) | -
G3PGabcpp: Sn-glycerol-3-phosphoglycerol transport via ABC system (periplasm) | ATP [cytosol] + H2O [cytosol] + Glycerophosphoglycerol [periplasm] => ADP [cytosol] + Glycerophosphoglycerol [cytosol] + H+ [cytosol] + Phosphate [cytosol] | several | - | (WP_010982765.1 and WP_010982836.1 and WP_010983198.1 and WP_010988666.1) or (WP_010982765.1 and WP_010982836.1 and WP_010988660.1 and WP_042493327.1) or (WP_010982836.1 and WP_010983198.1 and WP_010983242.1 and WP_010988666.1) | -
GALt2pp: D-galactose transport in via proton symport (periplasm) | D-Galactose [periplasm] + H+ [periplasm] => D-Galactose [cytosol] + H+ [cytosol] | several | - | WP_037649759.1 | -
GALURt2rpp: D-galacturonate transport via proton symport, reversible (periplasm) | D-Galacturonate [periplasm] + H+ [periplasm] <=> D-Galacturonate [cytosol] + H+ [cytosol] | several | - | WP_010983714.1 | -
GLCNt2rpp: D-gluconate transport via proton symport, reversible (periplasm) | D-Gluconate [periplasm] + H+ [periplasm] <=> D-Gluconate [cytosol] + H+ [cytosol] | several | - | WP_010988029.1 or WP_037645236.1 | -
GLCt2pp: D-glucose transport in via proton symport (periplasm) | D-Glucose [periplasm] + H+ [periplasm] => D-Glucose [cytosol] + H+ [cytosol] | several | - | WP_010984091.1 or WP_037649759.1 | -
GLCURt2rpp: D-glucuronate transport via proton symport, reversible (periplasm) | D-Glucuronate [periplasm] + H+ [periplasm] <=> D-Glucuronate [cytosol] + H+ [cytosol] | several | - | WP_010983714.1 | -
GLYBabcpp: Glycine betaine transport via ABC system (periplasm) | ATP [cytosol] + H2O [cytosol] + Glycine betaine [periplasm] => ADP [cytosol] + Glycine betaine [cytosol] + H+ [cytosol] + Phosphate [cytosol] | several | - | WP_010986548.1 and WP_010986550.1 and WP_037650919.1 | -
GLYBt2pp: Glycine betaine transport via proton symport (periplasm) | Glycine betaine [periplasm] + H+ [periplasm] => Glycine betaine [cytosol] + H+ [cytosol] | several | - | WP_042493745.1 | -
GLYC3Pabcpp: Sn-Glycerol 3-phosphate transport via ABC system (periplasm) | ATP [cytosol] + H2O [cytosol] + Glycerol 3-phosphate [periplasm] => ADP [cytosol] + Glycerol 3-phosphate [cytosol] + H+ [cytosol] + Phosphate [cytosol] | several | 3.6.3.20 | (WP_010982765.1 and WP_010982836.1 and WP_010983198.1 and WP_010988666.1) or (WP_010982765.1 and WP_010982836.1 and WP_010988660.1 and WP_042493327.1) or (WP_010982836.1 and WP_010983198.1 and WP_010983242.1 and WP_010988666.1) | -
GLYCLTt2rpp: Glycolate transport via proton symport, reversible (periplasm) | Glycolate [periplasm] + H+ [periplasm] <=> Glycolate [cytosol] + H+ [cytosol] | several | - | WP_010986452.1 | -
GLYCtpp: Glycerol transport via channel (periplasm) | Glycerol [cytosol] <=> Glycerol [periplasm] | several | - | WP_010988595.1 (can also be spontaneous) | -
GLYt2pp: Glycine transport in via proton symport (periplasm) | Glycine [periplasm] + H+ [periplasm] => Glycine [cytosol] + H+ [cytosol] | several | - | WP_010986565.1 | -
GUAt2pp: Guanine transport in via proton symport (periplasm) | Guanine [periplasm] + H+ [periplasm] => Guanine [cytosol] + H+ [cytosol] | several | - | WP_010987786.1 | -
H2Otpp: H2O transport via diffusion (periplasm) | H2O [periplasm] <=> H2O [cytosol] | several | - | none (spontaneous) | -
H2tpp: Hydrogen transport diffusion (periplasm) | H2 [periplasm] <=> H2 [cytosol] | several | - | none (spontaneous) | -
HEXt2rpp: Hexanoate transport via proton symport, reversible (periplasm) | H+ [periplasm] + Hexanoate (n-C6:0) [periplasm] <=> H+ [cytosol] + Hexanoate (n-C6:0) [cytosol] | several | - | - | -
HXANt2pp: Hypoxanthine transport in via proton symport (periplasm) | H+ [periplasm] + Hypoxanthine [periplasm] => H+ [cytosol] + Hypoxanthine [cytosol] | several | - | WP_010987786.1 | -
ICITt_kt: ICITt kt | H+ [periplasm] + Isocitrate [periplasm] <=> H+ [cytosol] + Isocitrate [cytosol] | several | - | WP_010987992.1 | -
INOSTt4pp: Na+/myo-inositol symporter (periplasm) | Myo-Inositol [periplasm] + Sodium [periplasm] => Myo-Inositol [cytosol] + Sodium [cytosol] | several | - | WP_010985008.1 | -
ISETACabcpp: Isethionate transport via ABC system (periplasm) | ATP [cytosol] + H2O [cytosol] + Isethionic acid [periplasm] => ADP [cytosol] + H+ [cytosol] + Isethionic acid [cytosol] + Phosphate [cytosol] | several | - | (WP_010982998.1 and WP_037645912.1 and WP_037651513.1) or (WP_010982999.1 and WP_010986820.1 and WP_037645912.1) or (WP_010983575.1 and WP_010983576.1 and WP_037650041.1) or (WP_010986275.1 and WP_010986820.1 and WP_037645912.1) or (WP_010986820.1 and WP_037645912.1 and WP_037651513.1) | -
LCTSt3ipp: Lactose transport via proton aniport (periplasm) | Lactose [cytosol] + H+ [periplasm] => H+ [cytosol] + Lactose [periplasm] | several | - | WP_010985707.1 | -
L_LACt2rpp: L-lactate reversible transport via proton symport (periplasm) | H+ [periplasm] + L-Lactate [periplasm] <=> H+ [cytosol] + L-Lactate [cytosol] | several | - | WP_010986452.1 | -
MEOHtrpp: Methanol reversible transport via diffusion (periplasm) | Methanol [periplasm] <=> Methanol [cytosol] | several | - | none (spontaneous) | -
MSO3abcpp: Methanesulfonate transport via ABC system (periplasm) | ATP [cytosol] + H2O [cytosol] + Methanesulfonate [periplasm] => ADP [cytosol] + H+ [cytosol] + Methanesulfonate [cytosol] + Phosphate [cytosol] | several | - | (WP_010982998.1 and WP_037645912.1 and WP_037651513.1) or (WP_010982999.1 and WP_010986820.1 and WP_037645912.1) or (WP_010983575.1 and WP_010983576.1 and WP_037650041.1) or (WP_010986275.1 and WP_010986820.1 and WP_037645912.1) or (WP_010986820.1 and WP_037645912.1 and WP_037651513.1) | -
OXFOt4pp: Oxalate:Formate antiporter (periplasm) | Formate [cytosol] + Oxalate [periplasm] <=> Oxalate [cytosol] + Formate [periplasm] | several | - | WP_010983271.1 | -
PA120abcpp: Phosphatidate transport via ABC system (n-C12:0, periplasm) | ATP [cytosol] + H2O [cytosol] + 1,2-didodecanoyl-sn-glycerol 3-phosphate [cytosol] => ADP [cytosol] + H+ [cytosol] + Phosphate [cytosol] + 1,2-didodecanoyl-sn-glycerol 3-phosphate [periplasm] | several | - | WP_010983003.1 or WP_010983803.1 or WP_010987082.1 | -
PA140abcpp: Phosphatidate transport via ABC system (n-C14:0, periplasm) | ATP [cytosol] + H2O [cytosol] + 1,2-ditetradecanoyl-sn-glycerol 3-phosphate [cytosol] => ADP [cytosol] + H+ [cytosol] + Phosphate [cytosol] + 1,2-ditetradecanoyl-sn-glycerol 3-phosphate [periplasm] | several | - | WP_010983003.1 or WP_010983803.1 or WP_010987082.1 | -
PA141abcpp: Phosphatidate transport via ABC system (n-C14:1, periplasm) | ATP [cytosol] + H2O [cytosol] + 1,2-ditetradec-7-enoyl-sn-glycerol 3-phosphate [cytosol] => ADP [cytosol] + H+ [cytosol] + Phosphate [cytosol] + 1,2-ditetradec-7-enoyl-sn-glycerol 3-phosphate [periplasm] | several | - | WP_010983003.1 or WP_010983803.1 or WP_010987082.1 | -